Organism: Oxalicibacterium solurbis. Proteins placed by automatic annotation (unreviewed entries).

Sub-pathway: S-adenosyl-L-methionine from L-methionine
Step 1 of 1: methionine adenosyltransferase (EC 2.5.1.6). Genes: metK (GCM10011430_09750, A0A8J3AX78)
  L-methionine + ATP + H2O = S-adenosyl-L-methionine + phosphate + diphosphate [RHEA:21080]

Pathway: S-adenosyl-L-methionine biosynthesis (amino-acid biosynthesis) in Oxalicibacterium solurbis.
